Protoheme biosynthesis in Hallerella succinigenes

Class: Porphyrin-containing compound metabolism. Proteins placed by automatic annotation (unreviewed entries).

Sub-pathway: protoheme from protoporphyrin-IX
Step 1 of 1: protoporphyrin ferrochelatase (EC 4.98.1.1); coproporphyrin ferrochelatase (EC 4.99.1.9). Genes: hemH (BGX16_1431, A0A2M9A6Y0)
  heme b + 2 H(+) = protoporphyrin IX + Fe(2+) [RHEA:22584]
  Fe-coproporphyrin III + 2 H(+) = coproporphyrin III + Fe(2+) [RHEA:49572]

Not placed at a step:
Member: coproporphyrinogen III oxidase (coproporphyrin-forming) (EC 1.3.3.15). Genes: BGX16_1986 (A0A2M9A8F2)
  coproporphyrinogen III + 3 O2 = coproporphyrin III + 3 H2O2 [RHEA:43436]
